A KEGG organism pathway
Organism: Electrophorus electricus (electric eel) (Eukaryotes > Animals > Fishes > Gymnotiformes)
Genes are placed on KEGG's reference pathway by orthology. The organism may not use every step.

Interactions and regulation (reference wiring, genes placed by orthology)
- Key: -> activation, -| inhibition, => induced expression, =| repressed expression, --- binding, -+- dissociation, ..> indirect effect, -/- lost interaction, ... state change.
- tgfb1b group (tgfb1b, tgfb1a, tgfb2, tgfb5, tgfb3) -> tgfbr1b group (tgfbr1b, tgfbr2b, tgfbr2l, tgfbr2a, 113591517 [TGFBR2])
- tgfbr1b group -> smad3a/smad3b
- ADP -> stk11
- stk11 -> prkaa1 group (prkaa1, prkaa2, prkab1a, prkab1b, prkab2, prkag2b, prkag2a, prkag3b, prkag1, prkag3a); foxo1a group (foxo1a, foxo1b, foxo3a, foxo3b, foxo4, foxo6a) (phosphorylation)
- prkaa1 group -> foxo1a group (phosphorylation)
- AMP -> stk11
- smad4b group (smad4b, smad10b, smad4a, smad10a) -> smad3a/smad3b
- mapk9 group (mapk9, mapk8b, mapk8a, mapk10, 113586306 [JNK]) -> foxo1a group (phosphorylation)
- 113574218 [STK4] -> foxo1a group (phosphorylation)
- nlk1/nlk2 -| foxo1a group (phosphorylation)
- igf1 -> igf1ra/igf1rb
- igf1ra/igf1rb -> irs1 group (irs1, irs4b, irs2a, irs4a, irs2b, si:ch73-335l21.1)
- irs1 group -> pik3ca group (pik3ca, pik3cd, pik3cb, pik3r3b, pik3r3a, pik3r1)
- pik3ca group -> Phosphatidylinositol-3,4,5-trisphosphate
- Phosphatidylinositol-3,4,5-trisphosphate -> pdpk1a/pdpk1b
- pdpk1a/pdpk1b -> chuk/ikbkb; akt2 group (akt2, akt1, akt3a, akt3b); sgk2b group (sgk2b, sgk1, sgk2a, sgk3, si:ch211-195b13.1) (phosphorylation)
- sgk2b group -| foxo1a group (phosphorylation)
- akt2 group -> chuk/ikbkb (phosphorylation)
- akt2 group -| foxo1a group (phosphorylation)
- chuk/ikbkb -| foxo1a group (phosphorylation)
- chuk/ikbkb -| ptenb/ptena
- ptenb/ptena -| Phosphatidylinositol-3,4,5-trisphosphate (dephosphorylation)
- ins -> insra
- insra -> irs1 group
- setd7 -| foxo1a group (methylation)
- L-Glutamate -> grm1b/grm1a
- grm1b/grm1a --- homer1 group (homer1, homer1b, homer3b, homer2, 113585962 [HOMER]); agap2
- homer1 group -> pik3ca group (indirect effect)
- agap2 -> pik3ca group (indirect effect)
- il10 -> stat3 (indirect effect)
- stat3 -> foxo1a group
- csnk1e/113591705 [CSNK1E] -> foxo1a group (phosphorylation)
- mapk12b group (mapk12b, mapk11, mapk13, mapk14b, mapk12a, mapk14a, zgc:171775) -> foxo1a group (phosphorylation)
- cdk2 -| foxo1a group (phosphorylation)
- prmt1 -> foxo1a group (methylation)
- usp7 -| foxo1a group
- foxo1a group => ccnb1 group (ccnb1, ccnb2, ccnb3, 113582857 [CCNB3]); ccnd1 group (ccnd1, ccnd2b, ccnd2a, 113588422 [CCND1], 113568595 [CCND2]); ccng2; cdkn2; cdkn2d; cdkn1d/cdkn1a; cdkn1ba/cdkn1bb; rbl2; plk1 group (plk1, plk2b, plk2a, plk3, plk4); gadd45ba group (gadd45ba, gadd45gb.1, gadd45bb, gadd45ga, gadd45ab, gadd45aa, 113578873 [GADD45]); faslg; bcl2l11; tnfsf10l4/tnfsf10; bcl6ab/bcl6aa; bnip3; atg12; gabarapl2 group (gabarapl2, gabarapa, gabarapb, zgc:92606); cat; sod2; atm/113584661 [ATM]; pck2/pck1; g6pc3/g6pc1a.2/g6pc1a.1; il7r; klf2a/klf2b; s1pr1/s1pr4; rag1/rag2; fbxo32/fbxo25; si:ch73-6k14.2
- egf -> egfra/113587946 [EGFR]
- egfra/113587946 [EGFR] -> grb2b/grb2a
- grb2b/grb2a -> sos2/sos1
- sos2/sos1 -> hrasb group (hrasb, hrasa, kras, nras, zgc:55558)
- hrasb group -> braf group (braf, raf1a, raf1b, araf)
- braf group -> map2k1/map2k2b/map2k2a (phosphorylation)
- map2k1/map2k2b/map2k2a -> mapk1/mapk3 (phosphorylation)
- mapk1/mapk3 -| foxo1a group (phosphorylation)

Genes
- pik3ca (113568728): phosphatidylinositol 4,5-bisphosphate 3-kinase catalytic subunit alpha isoform [K00922; EC 2.7.1.153]
- pik3cd (113581289): phosphatidylinositol 4,5-bisphosphate 3-kinase catalytic subunit delta isoform [K00922; EC 2.7.1.153]
- pik3cb (113584997): phosphatidylinositol 4,5-bisphosphate 3-kinase catalytic subunit beta isoform isoform X1 [K00922; EC 2.7.1.153]
- g6pc3 (113574294): glucose-6-phosphatase 3 [K01084; EC 3.1.3.9]
- g6pc1a.2 (113577007): glucose-6-phosphatase [K01084; EC 3.1.3.9]
- g6pc1a.1 (113577016): glucose-6-phosphatase-like [K01084; EC 3.1.3.9]
- ptenb (113579468): phosphatidylinositol 3,4,5-trisphosphate 3-phosphatase and dual-specificity protein phosphatase PTEN [K01110; EC 3.1.3.16, 3.1.3.48, 3.1.3.67]
- ptena (113590406): phosphatidylinositol 3,4,5-trisphosphate 3-phosphatase and dual-specificity protein phosphatase PTEN-like isoform X1 [K01110; EC 3.1.3.16, 3.1.3.48, 3.1.3.67]
- pck2 (113574583): phosphoenolpyruvate carboxykinase, cytosolic [GTP]-like [K01596; EC 4.1.1.32]
- pck1 (113577844): phosphoenolpyruvate carboxykinase, cytosolic [GTP] isoform X1 [K01596; EC 4.1.1.32]
- cdk2 (113592247): cyclin-dependent kinase 2 [K02206; EC 2.7.11.22]
- pik3r3b (113567981): phosphatidylinositol 3-kinase regulatory subunit gamma isoform X1 [K02649]
- pik3r3a (113587165): phosphatidylinositol 3-kinase regulatory subunit gamma-like isoform X1 [K02649]
- pik3r1 (113588232): phosphatidylinositol 3-kinase regulatory subunit alpha isoform X1 [K02649]
- hrasb (113579694): GTPase HRas [K02833]
- hrasa (113581312): GTPase HRas [K02833]
- sos2 (113577720): son of sevenless [K03099]
- sos1 (113578009): son of sevenless homolog 1 [K03099]
- cat (113573651): catalase [K03781; EC 1.11.1.6]
- skp2 (113574196): S-phase kinase-associated protein 2 [K03875]
- s1pr1 (113574466): sphingosine 1-phosphate receptor 1 [K04288]
- s1pr4 (113577795): sphingosine 1-phosphate receptor 4 [K04293]
- egf (113579942): pro-epidermal growth factor isoform X1 [K04357]
- 113587946: epidermal growth factor receptor-like [K04361; EC 2.7.10.1]
- egfra (113590490): epidermal growth factor receptor [K04361; EC 2.7.10.1]
- grb2b (113575233): growth factor receptor-bound protein 2 [K04364]
- grb2a (113584789): growth factor receptor-bound protein 2-like [K04364]
- braf (113572532): serine/threonine-protein kinase B-raf isoform X1 [K04365; EC 2.7.11.1]
- raf1a (113572287): RAF proto-oncogene serine/threonine-protein kinase-like isoform X1 [K04366; EC 2.7.11.1]
- raf1b (113580611): RAF proto-oncogene serine/threonine-protein kinase-like [K04366; EC 2.7.11.1]
- map2k1 (113588584): dual specificity mitogen-activated protein kinase kinase 1 [K04368; EC 2.7.12.2]
- map2k2b (113584672): dual specificity mitogen-activated protein kinase kinase 2-like [K04369; EC 2.7.12.2]
- map2k2a (113588939): dual specificity mitogen-activated protein kinase kinase 2 [K04369; EC 2.7.12.2]
- mapk1 (113585589): mitogen-activated protein kinase 1 isoform X1 [K04371; EC 2.7.11.24]
- mapk3 (113592047): mitogen-activated protein kinase 1-like isoform X1 [K04371; EC 2.7.11.24]
- tgfbr2b (113583131): TGF-beta receptor type-2 isoform X1 [K04388; EC 2.7.11.30]
- tgfbr2l (113590604): TGF-beta receptor type-2-like [K04388; EC 2.7.11.30]
- tgfbr2a (113591515): TGF-beta receptor type-2-like [K04388; EC 2.7.11.30]
- 113591517: uncharacterized protein LOC113591517 isoform X1 [K04388; EC 2.7.11.30]
- faslg (113589104): tumor necrosis factor ligand superfamily member 6 [K04389]
- gadd45ba (113568152): growth arrest and DNA damage-inducible protein GADD45 beta isoform X1 [K04402]
- gadd45gb.1 (113578872): growth arrest and DNA damage-inducible protein GADD45 gamma-like [K04402]
- 113578873: growth arrest and DNA damage-inducible protein GADD45 gamma-like [K04402]
- gadd45bb (113579862): growth arrest and DNA damage-inducible protein GADD45 beta-like [K04402]
- gadd45ga (113588458): growth arrest and DNA damage-inducible protein GADD45 gamma [K04402]
- gadd45ab (113589335): growth arrest and DNA damage-inducible protein GADD45 alpha-like [K04402]
- gadd45aa (113590807): growth arrest and DNA damage-inducible protein GADD45 alpha-like [K04402]
- 113574218: serine/threonine kinase 4 [K04411]
- mapk9 (113571260): mitogen-activated protein kinase 9-like [K04440; EC 2.7.11.24]
- mapk8b (113574265): mitogen-activated protein kinase 8 isoform X1 [K04440; EC 2.7.11.24]
- mapk8a (113578033): mitogen-activated protein kinase 8B isoform X1 [K04440; EC 2.7.11.24]
- mapk10 (113586292): mitogen-activated protein kinase 10 [K04440; EC 2.7.11.24]
- 113586306: mitogen-activated protein kinase 10-like [K04440; EC 2.7.11.24]
- mapk12b (113575356): mitogen-activated protein kinase 12-like [K04441; EC 2.7.11.24]
- mapk11 (113575357): mitogen-activated protein kinase 11-like isoform X1 [K04441; EC 2.7.11.24]
- zgc:171775 (113576377): mitogen-activated protein kinase 14A-like [K04441; EC 2.7.11.24]
- mapk13 (113577382): mitogen-activated protein kinase 13-like isoform X1 [K04441; EC 2.7.11.24]
- mapk14b (113585541): mitogen-activated protein kinase 14A isoform X1 [K04441; EC 2.7.11.24]
- mapk12a (113586186): mitogen-activated protein kinase 12-like [K04441; EC 2.7.11.24]
- mapk14a (113590096): mitogen-activated protein kinase 14A isoform X1 [K04441; EC 2.7.11.24]
- akt2 (113568414): RAC-beta serine/threonine-protein kinase [K04456; EC 2.7.11.1]
- akt1 (113571342): RAC-alpha serine/threonine-protein kinase isoform X1 [K04456; EC 2.7.11.1]
- akt3a (113578378): RAC-gamma serine/threonine-protein kinase isoform X1 [K04456; EC 2.7.11.1]
- akt3b (113579639): RAC-gamma serine/threonine-protein kinase-like [K04456; EC 2.7.11.1]
- chuk (113582078): inhibitor of nuclear factor kappa-B kinase subunit alpha isoform X1 [K04467; EC 2.7.11.10]
- nlk1 (113569914): serine/threonine-protein kinase NLK2-like [K04468; EC 2.7.11.24]
- nlk2 (113586321): LOW QUALITY PROTEIN: serine/threonine-protein kinase NLK-like [K04468; EC 2.7.11.24]
- ep300a (113574829): LOW QUALITY PROTEIN: histone acetyltransferase p300 [K04498; EC 2.3.1.48]
- crebbpb (113576788): CREB-binding protein isoform X1 [K04498; EC 2.3.1.48]
- crebbpa (113580680): LOW QUALITY PROTEIN: CREB-binding protein-like [K04498; EC 2.3.1.48]
- ep300b (113588922): histone acetyltransferase p300-like [K04498; EC 2.3.1.48]
- smad4b (113567946): mothers against decapentaplegic homolog 4 [K04501]
- smad10b (113571196): mothers against decapentaplegic homolog 4 [K04501]
- smad4a (113573295): mothers against decapentaplegic homolog 4 [K04501]
- smad10a (113590440): mothers against decapentaplegic homolog 4 [K04501]
- ccnd1 (113578962): G1/S-specific cyclin-D1 [K04503]
- 113588422: G1/S-specific cyclin-D1 [K04503]
- ins (113591428): insulin [K04526]
- insra (113584152): insulin receptor-like [K04527; EC 2.7.10.1]
- sod2 (113570553): superoxide dismutase [Mn], mitochondrial [K04564; EC 1.15.1.1]
- grm1b (113578142): metabotropic glutamate receptor 1-like isoform X1 [K04603]
- grm1a (113580773): metabotropic glutamate receptor 1-like isoform X1 [K04603]
- tgfbr1b (113590741): TGF-beta receptor type-1 [K04674; EC 2.7.11.30]
- cdkn2 (113568101): cyclin-dependent kinase inhibitor 2B [K04685]
- stat3 (113589971): signal transducer and activator of transcription 3 [K04692]
- tnfsf10l4 (113567706): tumor necrosis factor ligand superfamily member 10 [K04721]
- tnfsf10 (113576103): tumor necrosis factor ligand superfamily member 10 [K04721]
- atm (113584643): serine-protein kinase ATM-like isoform X1 [K04728; EC 2.7.11.1]
- 113584661: serine-protein kinase ATM-like [K04728; EC 2.7.11.1]
- il7r (113573243): interleukin 7 receptor [K05072]
- igf1ra (113573593): insulin-like growth factor 1 receptor [K05087; EC 2.7.10.1]
- igf1rb (113586501): insulin-like growth factor 1 receptor [K05087; EC 2.7.10.1]
- il10 (113579162): interleukin-10 [K05443]
- igf1 (113584584): insulin-like growth factor I [K05459]
- ccnb1 (113588240): G2/mitotic-specific cyclin-B1 isoform X1 [K05868]
- pdpk1a (113573804): 3-phosphoinositide-dependent protein kinase 1-like isoform X1 [K06276; EC 2.7.11.1]
- pdpk1b (113578461): 3-phosphoinositide-dependent protein kinase 1-like isoform X1 [K06276; EC 2.7.11.1]
- cdkn2d (113579551): cyclin-dependent kinase 4 inhibitor D [K06623]
- cdkn1ba (113572522): cyclin-dependent kinase inhibitor 1B [K06624]
- cdkn1bb (113583571): cyclin-dependent kinase inhibitor 1B [K06624]
- cdkn1d (113573558): cyclin-dependent kinase inhibitor 1A [K06625]
- cdkn1a (113586971): cyclin-dependent kinase inhibitor 1 isoform X1 [K06625]
- plk1 (113580908): serine/threonine-protein kinase PLK1 [K06631; EC 2.7.11.21]
- mdm2 (113569662): E3 ubiquitin-protein ligase Mdm2 isoform X1 [K06643; EC 2.3.2.27]
- irs4b (113576562): insulin receptor substrate 2 [K07187]
- irs2a (113578495): insulin receptor substrate 2 [K07187]
- irs4a (113582842): insulin receptor substrate 2 [K07187]
- irs2b (113591396): insulin receptor substrate 2 [K07187]
- slc2a4 (113577323): solute carrier family 2, facilitated glucose transporter member 4 [K07191]
- prkaa1 (113570222): 5'-AMP-activated protein kinase catalytic subunit alpha-1 [K07198; EC 2.7.11.31]
- prkaa2 (113589709): 5'-AMP-activated protein kinase catalytic subunit alpha-2 [K07198; EC 2.7.11.31]
- prkab1a (113568139): 5'-AMP-activated protein kinase, regulatory beta subunit [K07199]
- prkab1b (113584832): 5'-AMP-activated protein kinase, regulatory beta subunit [K07199]
- prkab2 (113592101): 5'-AMP-activated protein kinase, regulatory beta subunit [K07199]
- prkag2b (113570062): 5'-AMP-activated protein kinase, regulatory gamma subunit [K07200]
- prkag2a (113573808): 5'-AMP-activated protein kinase, regulatory gamma subunit [K07200]
- prkag3b (113578530): 5'-AMP-activated protein kinase, regulatory gamma subunit [K07200]
- prkag1 (113581537): 5'-AMP-activated protein kinase subunit gamma-1 [K07200]
- prkag3a (113587227): 5'-AMP-activated protein kinase, regulatory gamma subunit [K07200]
- foxo1a (113578626): forkhead box protein O1 isoform X1 [K07201]
- foxo1b (113590924): forkhead box protein O1 [K07201]
- ikbkb (113584916): inhibitor of nuclear factor kappa-B kinase subunit beta [K07209; EC 2.7.11.10]
- stk11 (113582890): serine/threonine-protein kinase STK11 [K07298; EC 2.7.11.1]
- kras (113588524): GTPase KRas isoform X1 [K07827]
- zgc:55558 (113589852): GTPase HRas-like [K07827]
- nras (113577375): GTPase NRas [K07828]
- atg12 (113570704): ubiquitin-like protein ATG12 [K08336]
- gabarapl2 (113568339): gamma-aminobutyric acid receptor-associated protein-like 2 [K08341]
- gabarapa (113570205): gamma-aminobutyric acid receptor-associated protein [K08341]
- zgc:92606 (113570646): gamma-aminobutyric acid receptor-associated protein-like 1 [K08341]
- gabarapb (113580805): gamma-aminobutyric acid receptor-associated protein [K08341]
- araf (113588109): serine/threonine-protein kinase A-Raf [K08845; EC 2.7.11.1]
- plk2b (113580062): serine/threonine-protein kinase PLK2-like [K08861; EC 2.7.11.21]
- plk2a (113584568): serine/threonine-protein kinase PLK2-like [K08861; EC 2.7.11.21]
- plk3 (113578224): serine/threonine-protein kinase PLK3 [K08862; EC 2.7.11.21]
- plk4 (113583314): serine/threonine-protein kinase PLK4 isoform X1 [K08863; EC 2.7.11.21]
- csnk1e (113574809): casein kinase I-like [K08960; EC 2.7.11.1]
- 113591705: casein kinase I-like isoform X1 [K08960; EC 2.7.11.1]
- foxg1c (113567489): forkhead box protein G1-like [K09385]
- foxo3a (113567534): forkhead box protein O3 [K09408]
- foxo3b (113580767): forkhead box protein O3 [K09408]
- ccng2 (113582112): cyclin-G2 [K10146]
- 113568595: G1/S-specific cyclin-D2 [K10151]
- ccnd2b (113578084): G1/S-specific cyclin-D2 [K10151]
- ccnd2a (113584974): G1/S-specific cyclin-D2 isoform X1 [K10151]
- fbxo32 (113575651): F-box only protein 32 [K10305]
- fbxo25 (113591188): F-box only protein 25 isoform X1 [K10305]
- rag1 (113589160): V(D)J recombination-activating protein 1 [K10628; EC 2.3.2.27]
- rag2 (113589165): recombination-activating protein 2 [K10988]
- sirt1 (113567518): NAD-dependent protein deacetylase sirtuin-1 isoform X1 [K11411; EC 2.3.1.286]
- setd7 (113581529): histone-lysine N-methyltransferase SETD7 isoform X1 [K11431; EC 2.1.1.364]
- prmt1 (113580282): protein arginine N-methyltransferase 1 isoform X1 [K11434; EC 2.1.1.319]
- usp7 (113572850): ubiquitin carboxyl-terminal hydrolase 7 isoform X1 [K11838; EC 3.4.19.12]
- foxo4 (113579205): forkhead box protein O4 [K12358]
- sgk2b (113571961): serine/threonine-protein kinase Sgk1-like isoform X1 [K13302; EC 2.7.11.1]
- si:ch211-195b13.1 (113582925): serine/threonine-protein kinase Sgk1-like [K13302; EC 2.7.11.1]
- sgk1 (113591530): serine/threonine-protein kinase Sgk1 isoform X1 [K13302; EC 2.7.11.1]
- sgk2a (113572299): serine/threonine-protein kinase Sgk2 [K13303; EC 2.7.11.1]
- sgk3 (113573866): serine/threonine-protein kinase Sgk3 isoform X1 [K13304; EC 2.7.11.1]
- tgfb1b (113573801): transforming growth factor beta-1 proprotein-like isoform X1 [K13375]
- tgfb1a (113590492): transforming growth factor beta-1 proprotein-like [K13375]
- tgfb2 (113572191): transforming growth factor beta-2 proprotein [K13376]
- tgfb5 (113581676): transforming growth factor beta-2 proprotein-like [K13376]
- tgfb3 (113585931): transforming growth factor beta-3 proprotein [K13377]
- homer1 (113573796): homer protein homolog 1 isoform X1 [K15010]
- homer1b (113574989): homer protein homolog 1-like isoform X1 [K15010]
- homer3b (113575394): homer protein homolog 3-like [K15010]
- homer2 (113577307): homer protein homolog 2 [K15010]
- 113585962: homer protein homolog 3-like isoform X1 [K15010]
- bnip3 (113579364): BCL2/adenovirus E1B 19 kDa protein-interacting protein 3 isoform X1 [K15464]
- bcl6ab (113570146): B-cell lymphoma 6 protein [K15618]
- bcl6aa (113575896): B-cell lymphoma 6 protein [K15618]
- irs1 (113588983): insulin receptor substrate 1 [K16172]
- si:ch73-335l21.1 (113591002): insulin receptor substrate 1 [K16172]
- rbl2 (113573139): retinoblastoma-like protein 2 [K16332]
- bcl2l11 (113588707): bcl-2-like protein 11 [K16341]
- klf2a (113574479): Krueppel-like factor 2 [K17845]
- klf2b (113582866): Krueppel-like factor 2 [K17845]
- foxo6a (113588154): forkhead box protein O6 [K17847]
- agap2 (113570320): arf-GAP with GTPase, ANK repeat and PH domain-containing protein 1-like isoform X1 [K17848]
- ccnb2 (113575732): G2/mitotic-specific cyclin-B2 [K21770]
- 113582857: G2/mitotic-specific cyclin-B3-like [K21771]
- ccnb3 (113587679): G2/mitotic-specific cyclin-B3-like isoform X1 [K21771]
- smad3a (113574086): mothers against decapentaplegic homolog 3 [K23605]
- smad3b (113585069): mothers against decapentaplegic homolog 3 [K23605]
- si:ch73-6k14.2 (113580963): protein DEPP1 [K27679]

The pathway described above: FoxO signaling pathway - Electrophorus electricus (electric eel)
KEGG pathway eee04068
Class: Environmental Information Processing > Signal transduction

The forkhead box O (FOXO) family of transcription factors regulates the expression of genes in cellular physiological events including apoptosis, cell-cycle control, glucose metabolism, oxidative stress resistance, and longevity. A central regulatory mechanism of FOXO proteins is phosphorylation by the serine-threonine kinase Akt/protein kinase B (Akt/PKB), downstream of phosphatidylinositol 3-kinase (PI3K), in response to insulin or several growth factors. Phosphorylation at three conserved residues results in the export of FOXO proteins from the nucleus to the cytoplasm, thereby decreasing expression of FOXO target genes. In contrast, the stress-activated c-Jun N-terminal kinase (JNK) and the energy sensing AMP-activated protein kinase (AMPK), upon oxidative and nutrient stress stimuli phosphorylate and activate FoxOs. Aside from PKB, JNK and AMPK, FOXOs are regulated by multiple players through several post-translational modifications, including phosphorylation, but also acetylation, methylation and ubiquitylation.
